L-phenylalanine degradation in Vibrio thalassae

Class: Amino-acid degradation. Proteins placed by automatic annotation (unreviewed entries).

Sub-pathway: acetoacetate and fumarate from L-phenylalanine
Step 1 of 6: phenylalanine 4-monooxygenase (EC 1.14.16.1). Genes: phhA (VTH8203_01920, A0A240EHY8)
  (6R)-L-erythro-5,6,7,8-tetrahydrobiopterin + L-phenylalanine + O2 = (4aS,6R)-4a-hydroxy-L-erythro-5,6,7,8-tetrahydrobiopterin + L-tyrosine [RHEA:20273]
